A KEGG organism pathway
Organism: Actinobacteria bacterium (Prokaryotes > Bacteria > Actinomycetota > unclassified Actinomycetes)
Genes are placed on KEGG's reference pathway by orthology. The organism may not use every step.
Only part of this genome's gene assignments is listed here.

Genes:
IMCC26256_112039: isocitrate dehydrogenase (NADP) [K00031; EC 1.1.1.42]
IMCC26256_112030: FAD\/FMN-dependent dehydrogenase [K00803; EC 2.5.1.26]
IMCC26256_11401: serine-pyruvate aminotransferase/archaeal aspartate aminotransferase [K00830; EC 2.6.1.44, 2.6.1.45, 2.6.1.51]
IMCC26256_111377: putative acyl-CoA transferase\/carnitine dehydratase [K01796; EC 5.1.99.4]
IMCC26256_11739: putative acyl-CoA transferase\/carnitine dehydratase [K01796; EC 5.1.99.4]
IMCC26256_112224: acyl-CoA synthetase (AMP-forming)\/AMP-acid ligase II [K01897; EC 6.2.1.3]
IMCC26256_1176: acyl-CoA synthetase (AMP-forming)\/AMP-acid ligase II [K01897; EC 6.2.1.3]

The pathway described above: Peroxisome - Actinobacteria bacterium
KEGG pathway abai04146
Class: Cellular Processes > Transport and catabolism

Peroxisomes are essential organelles that play a key role in redox signalling and lipid homeostasis. They contribute to many crucial metabolic processes such as fatty acid oxidation, biosynthesis of ether lipids and free radical detoxification. The biogenesis of peroxisomes starts with the early peroxins PEX3, PEX16 and PEX19 and proceeds via several steps. The import of membrane proteins into peroxisomes needs PEX19 for recognition, targeting and insertion via docking at PEX3. Matrix proteins in the cytosol are recognized by peroxisomal targeting signals (PTS) and transported to the docking complex at the peroxisomal membrane. Peroxisomes' deficiencies lead to severe and often fatal inherited peroxisomal disorders (PD). PDs are usually classified in two groups. The first group is disorders of peroxisome biogenesis which include Zellweger syndrome, and the second group is single peroxisomal enzyme deficiencies.
